Organism: Komagataeibacter swingsii. Proteins placed by automatic annotation (unreviewed entries).

Sub-pathway: iminoaspartate from L-aspartate (oxidase route)
Step 1 of 1: L-aspartate oxidase (EC 1.4.3.16). Genes: CFR76_02695 (A0A2V4RT94)
  L-aspartate + O2 = iminosuccinate + H2O2 [RHEA:25876]

Sub-pathway: quinolinate from iminoaspartate
Step 1 of 1: quinolinate synthase (EC 2.5.1.72). Genes: nadA (CFR76_02700, A0A2V4R7S0)
  iminosuccinate + dihydroxyacetone phosphate = quinolinate + phosphate + 2 H2O + H(+) [RHEA:25888]

Sub-pathway: nicotinate D-ribonucleotide from quinolinate
Step 1 of 1: nicotinate-nucleotide diphosphorylase (carboxylating) (EC 2.4.2.19). Genes: CFR76_02690 (A0A2V4R1V3)
  nicotinate beta-D-ribonucleotide + CO2 + diphosphate = quinolinate + 5-phospho-alpha-D-ribose 1-diphosphate + 2 H(+) [RHEA:12733]

Sub-pathway: deamido-NAD(+) from nicotinate D-ribonucleotide
Step 1 of 1: nicotinate-nucleotide adenylyltransferase (EC 2.7.7.18). Genes: nadD (CFR76_07820, A0A2V4RJH2)
  nicotinate beta-D-ribonucleotide + ATP + H(+) = deamido-NAD(+) + diphosphate [RHEA:22860]

Sub-pathway: NAD(+) from deamido-NAD(+) (L-Gln route)
Step 1 of 1: NAD(+) synthase (glutamine-hydrolyzing) (EC 6.3.5.1). Genes: nadE (CFR76_07680, A0A2V4RLT5)
  deamido-NAD(+) + L-glutamine + ATP + H2O = L-glutamate + AMP + diphosphate + NAD(+) + H(+) [RHEA:24384]

Pathway: NAD(+) biosynthesis (cofactor biosynthesis) in Komagataeibacter swingsii.
